Glycerol degradation via glycerol kinase pathway in Niabella drilacis

Class: Polyol metabolism. Proteins placed by automatic annotation (unreviewed entries).

Sub-pathway: sn-glycerol 3-phosphate from glycerol
Step 1 of 1: glycerol kinase (EC 2.7.1.30). Genes: glpK (SAMN04487894_11313, A0A1G6XCE5)
  glycerol + ATP = sn-glycerol 3-phosphate + ADP + H(+) [RHEA:21644]
